MapMan bin: Protein homeostasis > ubiquitin-proteasome system > ubiquitin-fold protein conjugation > RUB/NEDD8 conjugation (neddylation) > RUB ligase E3 activities > RUB ligase E3 protein (DCN1)
Species: Cardamine hirsuta
Database: MapMan bin assignment (PLAZA 5.0)
Identifier: 19.2.2.3.4.2
Parent bin: Protein homeostasis > ubiquitin-proteasome system > ubiquitin-fold protein conjugation > RUB/NEDD8 conjugation (neddylation) > RUB ligase E3 activities

Genes assigned to this bin (1):
- CARHR087290
